A KEGG organism pathway
Organism: Actinobacillus indolicus (Prokaryotes > Bacteria > other Gammaproteobacteria > Actinobacillus)
Derived from the reference map by orthology, which does not show that the pathway is active here.

## Reactions
- L-Tyrosine <=> 3-(4-Hydroxyphenyl)pyruvate. L-Tyrosine + 2-Oxoglutarate <=> 3-(4-Hydroxyphenyl)pyruvate + L-Glutamate (R00734, EC 2.6.1.1, 2.6.1.9). Catalysed by aspartate aminotransferase: EXH44_00155; histidinol-phosphate aminotransferase: hisC (EXH44_07845), EXH44_00495.
- 4-Hydroxyphenylacetate => 3,4-Dihydroxyphenylacetate. 4-Hydroxyphenylacetate + Oxygen + NADH + H+ <=> 3,4-Dihydroxyphenylacetate + NAD+ + H2O (R02698, EC 1.14.14.9). Catalysed by flavin reductase (NADH): hpaC (EXH44_07625).
- Succinate semialdehyde => Succinate. Succinate semialdehyde + NAD+ + H2O <=> Succinate + NADH + H+ (R00713, EC 1.2.1.16). Catalysed by succinate-semialdehyde dehydrogenase / glutarate-semialdehyde dehydrogenase: EXH44_05495.
- Succinate semialdehyde => Succinate. Succinate semialdehyde + NADP+ + H2O <=> Succinate + NADPH + H+ (R00714, EC 1.2.1.16, 1.2.1.79). Catalysed by succinate-semialdehyde dehydrogenase / glutarate-semialdehyde dehydrogenase: EXH44_05495.
- 3-Hydroxyphenylacetate => 3,4-Dihydroxyphenylacetate. 3-Hydroxyphenylacetate + Oxygen + NADH + H+ <=> 3,4-Dihydroxyphenylacetate + NAD+ + H2O (R03299, EC 1.14.14.9). Catalysed by flavin reductase (NADH): hpaC.
- 3,4-Dihydroxyphenylethyleneglycol <=> 3,4-Dihydroxymandelaldehyde. 3,4-Dihydroxyphenylethyleneglycol + NAD+ <=> 3,4-Dihydroxymandelaldehyde + NADH + H+ (R04880, EC 1.1.1.1). Catalysed by acetaldehyde dehydrogenase / alcohol dehydrogenase: adhE (EXH44_06530).

Name of this pathway: Tyrosine metabolism - Actinobacillus indolicus
KEGG pathway aio00350
Class: Metabolism > Amino acid metabolism
